Fatty acid elongation in Lelliottia amnigena
Subsystem of Lelliottia_amnigena_S47_bc47_testmultiplegenomes (TheMEMOLab/SalmonMicrobialGenomeAtlas_SMGA), a genome-scale metabolic model of Lelliottia amnigena. It holds 14 reactions and 9 genes.
The model file names no subsystems; reactions are grouped by the subsystem or pathway that their identifiers have in BiGG, VMH, KEGG or MetaCyc, so a group may be only a fragment of its pathway.

1. butanoyl CoA acetyl CoA C butanoyltransferase, EC 2.3.1.16, 2.3.1.9
   Acetyl-CoA + Butanoyl-CoA <=> Coenzyme A + 3-Oxohexanoyl-CoA  (cytosol)
   Genes: (Lelliottia_amnigena_S47_bc47__testmultiplegenomes.RAST.CDS.262 or Lelliottia_amnigena_S47_bc47__testmultiplegenomes.RAST.CDS.4141) or Lelliottia_amnigena_S47_bc47__testmultiplegenomes.RAST.CDS.4898

2. S hydroxyhexanoyl CoA NAD plus oxidoreductase, EC 1.1.1.211, 1.1.1.35
   Nicotinamide adenine dinucleotide + (S)-3-Hydroxyhexanoyl-CoA <=> H+ + Nicotinamide adenine dinucleotide - reduced + 3-Oxohexanoyl-CoA  (cytosol)
   Genes: Lelliottia_amnigena_S47_bc47__testmultiplegenomes.RAST.CDS.263 or Lelliottia_amnigena_S47_bc47__testmultiplegenomes.RAST.CDS.4143 or Lelliottia_amnigena_S47_bc47__testmultiplegenomes.RAST.CDS.4144 or Lelliottia_amnigena_S47_bc47__testmultiplegenomes.RAST.CDS.264 or Lelliottia_amnigena_S47_bc47__testmultiplegenomes.RAST.CDS.4142

3. Palmitoyl CoA hydrolase, EC 3.1.2.2, 3.1.2.22
   H2O + Palmitoyl-CoA (n-C16:0CoA) => H+ + Coenzyme A + Hexadecanoate (n-C16:0)  (cytosol)
   Genes: Lelliottia_amnigena_S47_bc47__testmultiplegenomes.RAST.CDS.2819

4. Octanoyl CoA acetyl CoA C acyltransferase, EC 2.3.1.16
   Acetyl-CoA + Octanoyl-CoA (n-C8:0CoA) <=> Coenzyme A + 3-Oxodecanoyl-CoA  (cytosol)
   Genes: (Lelliottia_amnigena_S47_bc47__testmultiplegenomes.RAST.CDS.4141 or Lelliottia_amnigena_S47_bc47__testmultiplegenomes.RAST.CDS.262) or (Lelliottia_amnigena_S47_bc47__testmultiplegenomes.RAST.CDS.4141 or Lelliottia_amnigena_S47_bc47__testmultiplegenomes.RAST.CDS.262)

5. myristoyl CoA acetylCoA C myristoyltransferase, EC 2.3.1.155, 2.3.1.16
   Acetyl-CoA + Tetradecanoyl-CoA (n-C14:0CoA) <=> Coenzyme A + 3-Oxohexadecanoyl-CoA  (cytosol)
   Genes: Lelliottia_amnigena_S47_bc47__testmultiplegenomes.RAST.CDS.4141 or Lelliottia_amnigena_S47_bc47__testmultiplegenomes.RAST.CDS.262

6. S 3 Hydroxydodecanoyl CoA hydro lyase, EC 4.2.1.17, 4.2.1.74
   (S)-3-Hydroxydodecanoyl-CoA <=> H2O + Trans-Dodec-2-enoyl-CoA  (cytosol)
   Genes: Lelliottia_amnigena_S47_bc47__testmultiplegenomes.RAST.CDS.4143 or Lelliottia_amnigena_S47_bc47__testmultiplegenomes.RAST.CDS.263 or Lelliottia_amnigena_S47_bc47__testmultiplegenomes.RAST.CDS.264 or Lelliottia_amnigena_S47_bc47__testmultiplegenomes.RAST.CDS.4142 or Lelliottia_amnigena_S47_bc47__testmultiplegenomes.RAST.CDS.4144

7. S 3 Hydroxyhexadecanoyl CoA hydro lyase, EC 4.2.1.17, 4.2.1.74
   (S)-3-Hydroxyhexadecanoyl-CoA <=> H2O + Trans-Hexadec-2-enoyl-CoA  (cytosol)
   Genes: Lelliottia_amnigena_S47_bc47__testmultiplegenomes.RAST.CDS.4144 or Lelliottia_amnigena_S47_bc47__testmultiplegenomes.RAST.CDS.4142 or Lelliottia_amnigena_S47_bc47__testmultiplegenomes.RAST.CDS.264 or Lelliottia_amnigena_S47_bc47__testmultiplegenomes.RAST.CDS.263 or Lelliottia_amnigena_S47_bc47__testmultiplegenomes.RAST.CDS.4143

8. S 3 Hydroxytetradecanoyl CoA hydro lyase, EC 4.2.1.17, 4.2.1.74
   (S)-3-Hydroxytetradecanoyl-CoA <=> H2O + Trans-Tetradec-2-enoyl-CoA  (cytosol)
   Genes: Lelliottia_amnigena_S47_bc47__testmultiplegenomes.RAST.CDS.4143 or Lelliottia_amnigena_S47_bc47__testmultiplegenomes.RAST.CDS.263 or Lelliottia_amnigena_S47_bc47__testmultiplegenomes.RAST.CDS.4142 or Lelliottia_amnigena_S47_bc47__testmultiplegenomes.RAST.CDS.264 or Lelliottia_amnigena_S47_bc47__testmultiplegenomes.RAST.CDS.4144

9. Decanoyl CoA acetyl CoA C acyltransferase, EC 2.3.1.16
   Acetyl-CoA + Decanoyl-CoA (n-C10:0CoA) <=> Coenzyme A + 3-Oxododecanoyl-CoA  (cytosol)
   Genes: (Lelliottia_amnigena_S47_bc47__testmultiplegenomes.RAST.CDS.262 or Lelliottia_amnigena_S47_bc47__testmultiplegenomes.RAST.CDS.4141) or (Lelliottia_amnigena_S47_bc47__testmultiplegenomes.RAST.CDS.262 or Lelliottia_amnigena_S47_bc47__testmultiplegenomes.RAST.CDS.4141)

10. S Hydroxydecanoyl CoA hydro lyase, EC 4.2.1.17, 4.2.1.74
   (S)-3-Hydroxydecanoyl-CoA <=> H2O + Trans-Dec-2-enoyl-CoA  (cytosol)
   Genes: Lelliottia_amnigena_S47_bc47__testmultiplegenomes.RAST.CDS.4142 or Lelliottia_amnigena_S47_bc47__testmultiplegenomes.RAST.CDS.264 or Lelliottia_amnigena_S47_bc47__testmultiplegenomes.RAST.CDS.4144 or Lelliottia_amnigena_S47_bc47__testmultiplegenomes.RAST.CDS.4143 or Lelliottia_amnigena_S47_bc47__testmultiplegenomes.RAST.CDS.263

11. S Hydroxyoctanoyl CoA hydro lyase, EC 4.2.1.17, 4.2.1.74
   (S)-3-Hydroxyoctanoyl-CoA <=> H2O + Trans-Oct-2-enoyl-CoA  (cytosol)
   Genes: Lelliottia_amnigena_S47_bc47__testmultiplegenomes.RAST.CDS.263 or Lelliottia_amnigena_S47_bc47__testmultiplegenomes.RAST.CDS.4143 or Lelliottia_amnigena_S47_bc47__testmultiplegenomes.RAST.CDS.4144 or Lelliottia_amnigena_S47_bc47__testmultiplegenomes.RAST.CDS.4142 or Lelliottia_amnigena_S47_bc47__testmultiplegenomes.RAST.CDS.264

12. Hexanoyl CoA acetyl CoA C acyltransferase, EC 2.3.1.16
   Acetyl-CoA + Hexanoyl-CoA (n-C6:0CoA) <=> Coenzyme A + 3-Oxooctanoyl-CoA  (cytosol)
   Genes: Lelliottia_amnigena_S47_bc47__testmultiplegenomes.RAST.CDS.4141 or Lelliottia_amnigena_S47_bc47__testmultiplegenomes.RAST.CDS.262

13. S Hydroxyhexanoyl CoA hydro lyase, EC 4.2.1.-, 4.2.1.17, 4.2.1.74
   (S)-3-Hydroxyhexanoyl-CoA <=> H2O + Trans-Hex-2-enoyl-CoA  (cytosol)
   Genes: Lelliottia_amnigena_S47_bc47__testmultiplegenomes.RAST.CDS.263 or Lelliottia_amnigena_S47_bc47__testmultiplegenomes.RAST.CDS.4143 or Lelliottia_amnigena_S47_bc47__testmultiplegenomes.RAST.CDS.4144 or Lelliottia_amnigena_S47_bc47__testmultiplegenomes.RAST.CDS.4142 or Lelliottia_amnigena_S47_bc47__testmultiplegenomes.RAST.CDS.264

14. Lauroyl CoA acetyl CoA C acyltransferase, EC 2.3.1.16
   Acetyl-CoA + Dodecanoyl-CoA (n-C12:0CoA) <=> Coenzyme A + 3-Oxotetradecanoyl-CoA  (cytosol)
   Genes: (Lelliottia_amnigena_S47_bc47__testmultiplegenomes.RAST.CDS.4141 or Lelliottia_amnigena_S47_bc47__testmultiplegenomes.RAST.CDS.262) or (Lelliottia_amnigena_S47_bc47__testmultiplegenomes.RAST.CDS.262 or Lelliottia_amnigena_S47_bc47__testmultiplegenomes.RAST.CDS.4141)

Genes: Lelliottia_amnigena_S47_bc47__testmultiplegenomes.RAST.CDS.262, Lelliottia_amnigena_S47_bc47__testmultiplegenomes.RAST.CDS.4141, Lelliottia_amnigena_S47_bc47__testmultiplegenomes.RAST.CDS.4898, Lelliottia_amnigena_S47_bc47__testmultiplegenomes.RAST.CDS.2819, Lelliottia_amnigena_S47_bc47__testmultiplegenomes.RAST.CDS.4143, Lelliottia_amnigena_S47_bc47__testmultiplegenomes.RAST.CDS.263, Lelliottia_amnigena_S47_bc47__testmultiplegenomes.RAST.CDS.264, Lelliottia_amnigena_S47_bc47__testmultiplegenomes.RAST.CDS.4142, Lelliottia_amnigena_S47_bc47__testmultiplegenomes.RAST.CDS.4144